# Bacterial invasion of epithelial cells - Procambarus clarkii (red swamp crayfish)
KEGG pathway pcla05100
Organism: Procambarus clarkii (red swamp crayfish) (Eukaryotes > Animals > other Arthropods > Crustaceans)
Projected from a reference pathway through KEGG orthologs, so not all of it need apply to this organism.
Class: Human Diseases > Infectious disease: bacterial

Interactions and regulation (reference wiring, genes placed by orthology)
  arm is linked to 123758458 [CTNNA]/alpha-Cat (relation type not given).
  123757972 [SRC]/123757975 [SRC] activates Cortactin and Fak.
  Cortactin activates shi.
  mys activates Ilk.
  Pi3K21B/123754474 [PIK3CA_B_D]/123764778 [PIK3CA_B_D] activates Cdc42/123763976 [CDC42].
  Cdc42/123763976 [CDC42] activates 123773912 [WASL].
  123773912 [WASL] activates Arp2 group (Arp2, Arp3, Arpc4, Arpc1, Arpc2, 123767601 [ARPC3]).
  Arp2 group activates 123745344 [ACTB_G1] group (123745344 [ACTB_G1], 123766820 [ACTB_G1], 123766826 [ACTB_G1], 123766829 [ACTB_G1], 123766830 [ACTB_G1], 123766834 [ACTB_G1], 123766835 [ACTB_G1], 123766838 [ACTB_G1], 123766839 [ACTB_G1]).
  Crk activates mbc.
  mbc activates 123755829 [RAC1] group (123755829 [RAC1], 123758389 [RAC1], 123761289 [RAC1], 123772693 [RAC1]).
  123768597 [RHOG] activates Ced-12.
  Ced-12 activates mbc.
  Rho1/123761674 [RHOA] activates 123745344 [ACTB_G1] group.
  Vinc activates 123745344 [ACTB_G1] group.

Genes
  123754474: phosphatidylinositol 4,5-bisphosphate 3-kinase catalytic subunit alpha isoform isoform X1 [K00922; EC 2.7.1.153]
  123764778: LOW QUALITY PROTEIN: phosphatidylinositol 4,5-bisphosphate 3-kinase catalytic subunit delta isoform [K00922; EC 2.7.1.153]
  shi (123756493): dynamin isoform X2 [K01528; EC 3.6.5.5]
  arm (123766528): catenin beta 1 [K02105]
  Pi3K21B (123745389): phosphatidylinositol 3-kinase regulatory subunit alpha isoform X1 [K02649]
  123755829: ras-related protein Rac1 [K04392]
  123758389: ras-like GTP-binding protein RhoL isoform X3 [K04392]
  123761289: ras-related protein Rac2 isoform X2 [K04392]
  123772693: ras-related C3 botulinum toxin substrate 1 [K04392]
  Cdc42 (123759352): cdc42 homolog [K04393]
  123763976: cdc42 homolog [K04393]
  Crk (123768966): C-crk adapter molecule crk [K04438]
  Rho1 (123760862): ras-like GTP-binding protein Rho1 isoform X2 [K04513]
  123761674: ras-like GTP-binding protein Rho1 [K04513]
  Chc (123774958): clathrin heavy chain 1 [K04646]
  138363092: clathrin heavy chain 1-like [K04646]
  Cbl (123754040): uncharacterized protein Cbl isoform X1 [K04707; EC 2.3.2.27]
  123758458: catenin alpha [K05691]
  alpha-Cat (123765230): catenin alpha [K05691]
  123745344: actin, clone 403 [K05692]
  123766820: actin-42A-like [K05692]
  123766826: actin, muscle [K05692]
  123766829: actin-3, muscle-specific-like [K05692]
  123766830: actin-3, muscle-specific-like [K05692]
  123766834: actin-3, muscle-specific [K05692]
  123766835: actin-3, muscle-specific-like [K05692]
  123766838: actin, muscle-like [K05692]
  123766839: actin, muscle-like [K05692]
  Vinc (123774814): vinculin [K05700]
  123757972: tyrosine-protein kinase Src64B isoform X1 [K05704; EC 2.7.10.2]
  123757975: tyrosine-protein kinase Src64B isoform X1 [K05704; EC 2.7.10.2]
  mys (123769956): integrin beta-PS [K05719]
  Fak (123764946): uncharacterized protein LOC123764946 isoform X1 [K05725; EC 2.7.10.2]
  Arpc4 (123760388): actin-related protein 2/3 complex subunit 4 [K05755]
  123767601: actin-related protein 2/3 complex subunit 3 [K05756]
  Arpc1 (123760133): actin-related protein 2/3 complex subunit 1A-B [K05757]
  Arpc2 (123758777): probable actin-related protein 2/3 complex subunit 2 [K05758]
  Cortactin (123771932): src substrate cortactin isoform X1 [K06106]
  Ilk (123746414): integrin-linked protein kinase-like [K06272; EC 2.7.11.1]
  Shc (123769853): SHC-transforming protein 1 [K06279]
  123768597: Ras homolog gene family, member G [K07863]
  Ced-12 (123764796): engulfment and cell motility protein 1 [K12366]
  mbc (123767933): dedicator of cytokinesis protein 1 isoform X1 [K13708]
  PolZ2 (123769728): mitotic spindle assembly checkpoint protein MAD2B [K13728]
  123772869: septin 3/9/12 [K16938]
  123771651: septin 6/8/11 [K16939]
  Septin1 (123770345): septin-1 isoform X2 [K16942]
  Arp2 (123768111): LOW QUALITY PROTEIN: actin-related protein 2-B [K17260]
  Arp3 (123773985): actin-related protein 3 isoform X1 [K18584]
  123773912: actin nucleation-promoting factor WASL isoform X1 [K23612]
